Organism: Mus musculus (translated from human by orthology)
Evidence: text mining, prediction, high-throughput screens or automatic expansion of pathway diagrams; not curated as such by hand

Text-mined or predicted regulation:
- Transcription factors without a cited paper, each regulates transcription of [this gene product]: E2f1, Egr1 [PAZAR, DoRothEA confidence D]

Target: Vmn1r235
Identifier: Q8R297